Biotin biosynthesis in Geotalea uraniireducens Rf4

Class: Cofactor biosynthesis. Proteins placed by automatic annotation (unreviewed entries).

Sub-pathway: 7,8-diaminononanoate from 8-amino-7-oxononanoate (SAM route)
Step 1 of 1: adenosylmethionine--8-amino-7-oxononanoate transaminase (EC 2.6.1.62). Genes: bioA (Gura_2244, A5G3Q9)
  (8S)-8-amino-7-oxononanoate + S-adenosyl-L-methionine = S-adenosyl-4-methylsulfanyl-2-oxobutanoate + (7R,8S)-7,8-diammoniononanoate [RHEA:16861]

Sub-pathway: biotin from 7,8-diaminononanoate
Step 1 of 2: dethiobiotin synthase (EC 6.3.3.3). Genes: bioD (Gura_2243, A5G3Q8)
  (7R,8S)-7,8-diammoniononanoate + CO2 + ATP = (4R,5S)-dethiobiotin + ADP + phosphate + 3 H(+) [RHEA:15805]
  (7R,8S)-8-amino-7-(carboxyamino)nonanoate + ATP = (4R,5S)-dethiobiotin + ADP + phosphate + H(+) [RHEA:63684]

Not placed at a step:
Member: malonyl-[acyl-carrier protein] O-methyltransferase (EC 2.1.1.197). Genes: bioC (Gura_3244, A5G6I7)
  malonyl-[ACP] + S-adenosyl-L-methionine = malonyl-[ACP] methyl ester + S-adenosyl-L-homocysteine [RHEA:17105]
